Isopentenyl diphosphate biosynthesis via mevalonate pathway in Atta cephalotes

Class: Isoprenoid biosynthesis. Proteins placed by automatic annotation (unreviewed entries).

Sub-pathway: isopentenyl diphosphate from (R)-mevalonate
Step 1 of 3: mevalonate kinase (EC 2.7.1.36). Genes: 105619134 (A0A158NEU5)
  (R)-mevalonate + ATP = (R)-5-phosphomevalonate + ADP + H(+) [RHEA:17065]

Not placed at a step:
Other members. Genes: 105624314 (A0A158NU54), 105626749 (A0A158P0X9)
